A KEGG organism pathway
Organism: Microbacterium neungamense (Prokaryotes > Bacteria > Actinomycetota > Microbacterium)
The steps and any description are KEGG's general ones. This genome's genes are matched to them by orthology.

Reactions:
* L-Tyrosine => L-Tyrosyl-tRNA(Tyr). ATP + L-Tyrosine + tRNA(Tyr) <=> AMP + Diphosphate + L-Tyrosyl-tRNA(Tyr) (R02918, EC 6.1.1.1). Catalysed by tyrosyl-tRNA synthetase: JSY13_08345.
* L-Alanine => L-Alanyl-tRNA. ATP + L-Alanine + tRNA(Ala) <=> AMP + Diphosphate + L-Alanyl-tRNA (R03038, EC 6.1.1.7). Catalysed by alanyl-tRNA synthetase: alaS (JSY13_06405).
* L-Arginine => L-Arginyl-tRNA(Arg). ATP + L-Arginine + tRNA(Arg) <=> AMP + Diphosphate + L-Arginyl-tRNA(Arg) (R03646, EC 6.1.1.19). Catalysed by arginyl-tRNA synthetase: JSY13_04400.
* L-Asparaginyl-tRNA(Asn) => L-Aspartyl-tRNA(Asn). L-Asparaginyl-tRNA(Asn) + L-Glutamate + Orthophosphate + ADP <=> L-Aspartyl-tRNA(Asn) + L-Glutamine + ATP + H2O (R04212, EC 6.3.5.6). Catalysed by aspartyl-tRNA(Asn)/glutamyl-tRNA(Gln) amidotransferase subunit A: gatA (JSY13_05780); aspartyl-tRNA(Asn)/glutamyl-tRNA(Gln) amidotransferase subunit B: gatB (JSY13_05785); aspartyl-tRNA(Asn)/glutamyl-tRNA(Gln) amidotransferase subunit C: gatC (JSY13_05775).
* L-Cysteine => L-Cysteinyl-tRNA(Cys). ATP + L-Cysteine + tRNA(Cys) <=> AMP + Diphosphate + L-Cysteinyl-tRNA(Cys) (R03650, EC 6.1.1.16). Catalysed by cysteinyl-tRNA synthetase: JSY13_09635.
* Glutaminyl-tRNA => L-Glutamyl-tRNA(Gln). Glutaminyl-tRNA + L-Glutamate + Orthophosphate + ADP <=> L-Glutamyl-tRNA(Gln) + L-Glutamine + ATP + H2O (R03905, EC 6.3.5.7). Catalysed by aspartyl-tRNA(Asn)/glutamyl-tRNA(Gln) amidotransferase subunit A: gatA; aspartyl-tRNA(Asn)/glutamyl-tRNA(Gln) amidotransferase subunit B: gatB; aspartyl-tRNA(Asn)/glutamyl-tRNA(Gln) amidotransferase subunit C: gatC.
* Glycine => Glycyl-tRNA(Gly). ATP + Glycine + tRNA(Gly) <=> AMP + Diphosphate + Glycyl-tRNA(Gly) (R03654, EC 6.1.1.14). Catalysed by glycyl-tRNA synthetase: JSY13_11600.
* L-Histidine => L-Histidyl-tRNA(His). ATP + L-Histidine + tRNA(His) <=> AMP + Diphosphate + L-Histidyl-tRNA(His) (R03655, EC 6.1.1.21). Catalysed by histidyl-tRNA synthetase: JSY13_03120.
* L-Isoleucine => L-Isoleucyl-tRNA(Ile). ATP + L-Isoleucine + tRNA(Ile) <=> AMP + Diphosphate + L-Isoleucyl-tRNA(Ile) (R03656, EC 6.1.1.5). Catalysed by isoleucyl-tRNA synthetase: JSY13_07455.
* L-Leucine => L-Leucyl-tRNA. ATP + L-Leucine + tRNA(Leu) <=> AMP + Diphosphate + L-Leucyl-tRNA (R03657, EC 6.1.1.4). Catalysed by leucyl-tRNA synthetase: JSY13_07300.
* L-Lysine => L-Lysyl-tRNA. ATP + L-Lysine + tRNA(Lys) <=> AMP + Diphosphate + L-Lysyl-tRNA (R03658, EC 6.1.1.6). Catalysed by lysyl-tRNA synthetase, class II: lysS (JSY13_01425).
* L-Methionine => L-Methionyl-tRNA. ATP + L-Methionine + tRNA(Met) <=> AMP + Diphosphate + L-Methionyl-tRNA (R03659, EC 6.1.1.10). Catalysed by methionyl-tRNA synthetase: JSY13_09000.
* L-Methionyl-tRNA + 10-Formyltetrahydrofolate <=> Tetrahydrofolate + N-Formylmethionyl-tRNA (R03940, EC 2.1.2.9). Catalysed by methionyl-tRNA formyltransferase: fmt (JSY13_06520).
* L-Phenylalanine => L-Phenylalanyl-tRNA(Phe). ATP + L-Phenylalanine + tRNA(Phe) <=> AMP + Diphosphate + L-Phenylalanyl-tRNA(Phe) (R03660, EC 6.1.1.20). Catalysed by phenylalanyl-tRNA synthetase alpha chain: pheS (JSY13_08405); phenylalanyl-tRNA synthetase beta chain: JSY13_08400.
* L-Proline => L-Prolyl-tRNA(Pro). ATP + L-Proline + tRNA(Pro) <=> AMP + Diphosphate + L-Prolyl-tRNA(Pro) (R03661, EC 6.1.1.15). Catalysed by prolyl-tRNA synthetase: JSY13_04605.
* L-Serine => L-Seryl-tRNA(Ser). ATP + L-Serine + tRNA(Ser) <=> AMP + Diphosphate + L-Seryl-tRNA(Ser) (R03662, EC 6.1.1.11). Catalysed by seryl-tRNA synthetase: serS (JSY13_01455).
* L-Threonine => L-Threonyl-tRNA(Thr). ATP + L-Threonine + tRNA(Thr) <=> AMP + Diphosphate + L-Threonyl-tRNA(Thr) (R03663, EC 6.1.1.3). Catalysed by threonyl-tRNA synthetase: JSY13_06300.
* L-Tryptophan => L-Tryptophanyl-tRNA(Trp). ATP + L-Tryptophan + tRNA(Trp) <=> AMP + Diphosphate + L-Tryptophanyl-tRNA(Trp) (R03664, EC 6.1.1.2). Catalysed by tryptophanyl-tRNA synthetase: trpS (JSY13_08790).
* L-Valine => L-Valyl-tRNA(Val). ATP + L-Valine + tRNA(Val) <=> AMP + Diphosphate + L-Valyl-tRNA(Val) (R03665, EC 6.1.1.9). Catalysed by valyl-tRNA synthetase: valS (JSY13_07485).
* L-Aspartate => L-Aspartyl-tRNA(Asp). tRNA(Asp) + L-Aspartate + ATP <=> L-Aspartyl-tRNA(Asp) + Diphosphate + AMP (R05577, EC 6.1.1.12). Catalysed by aspartyl-tRNA synthetase: aspS (JSY13_01825).
* L-Glutamate => L-Glutamyl-tRNA(Glu). tRNA(Glu) + L-Glutamate + ATP <=> L-Glutamyl-tRNA(Glu) + Diphosphate + AMP (R05578, EC 6.1.1.17). Catalysed by glutamyl-tRNA synthetase: JSY13_05270.
* L-Serine => L-Seryl-tRNA(Sec). ATP + L-Serine + tRNA(Sec) <=> AMP + Diphosphate + L-Seryl-tRNA(Sec) (R08218, EC 6.1.1.11). Catalysed by seryl-tRNA synthetase: serS.

Name of this pathway: Aminoacyl-tRNA biosynthesis - Microbacterium neungamense
KEGG pathway mnf00970
Class: Genetic Information Processing > Translation
